One subsystem of EMBL GEMs Helicobacter felis ATCC 49179, a genome-scale metabolic model of Helicobacter felis ATCC 49179: 9 reactions and 7 genes.
The model file names no subsystems; reactions are grouped by the subsystem or pathway that their identifiers have in BiGG, VMH, KEGG or MetaCyc, so a group may be only a fragment of its pathway.

1. D-serine dehydrogenase
   Nicotinamide adenine dinucleotide phosphate + D-Serine ⇌ 2-Aminomalonate semialdehyde + H+ + Nicotinamide adenine dinucleotide phosphate - reduced  (cytosol)
   Genes: HFELIS_RS07510 [WP_013469950_1]

2. L-serine dehydrogenase, EC 1.1.1.276
   Nicotinamide adenine dinucleotide phosphate + L-Serine ⇌ 2-Aminomalonate semialdehyde + H+ + Nicotinamide adenine dinucleotide phosphate - reduced  (cytosol)
   Genes: HFELIS_RS07510 [WP_013469950_1]

3. Glycerate kinase, EC 2.7.1.31
   ATP + (R)-Glycerate → D-Glycerate 2-phosphate + ADP + H+  (cytosol)

4. Phosphoglycerate dehydrogenase, EC 1.1.1.95
   3-Phospho-D-glycerate + Nicotinamide adenine dinucleotide → 3-Phosphohydroxypyruvate + H+ + Nicotinamide adenine dinucleotide - reduced  (cytosol)
   Genes: HFELIS_RS01340 [WP_013468741_1] and serA [WP_013469900_1]

5. Phosphoserine transaminase, EC 2.6.1.52
   3-Phosphohydroxypyruvate + L-Glutamate → 2-Oxoglutarate + O-Phospho-L-serine  (cytosol)
   Genes: HFELIS_RS02240 [WP_013468915_1]

6. Phosphoserine phosphatase (L-serine), EC 3.1.3.3
   H2O + O-Phospho-L-serine → Phosphate + L-Serine  (cytosol)
   Genes: serB [WP_013469216_1]

7. Glycine hydroxymethyltransferase, reversible, EC 2.1.2.1
   L-Serine + 5,6,7,8-Tetrahydrofolate ⇌ Glycine + H2O + 5,10-Methylenetetrahydrofolate  (cytosol)
   Genes: HFELIS_RS06485 [WP_013469747_1]

8. L-serine deaminase, EC 4.3.1.19
   L-Serine → Ammonium + Pyruvate  (cytosol)
   Genes: HFELIS_RS02015 [WP_013468869_1]

9. L-threonine dehydrogenase, EC 1.1.1.103
   Nicotinamide adenine dinucleotide + L-Threonine → L-2-Amino-3-oxobutanoate + H+ + Nicotinamide adenine dinucleotide - reduced  (cytosol)

Subsystem: Glycine and Serine Metabolism